Pathway: Cysteine and methionine metabolism - Malacoplasma penetrans
KEGG pathway mpe00270
Organism: Malacoplasma penetrans (Prokaryotes > Bacteria > Mycoplasmatota > Malacoplasma)
The steps and any description are KEGG's general ones. This genome's genes are matched to them by orthology.
Class: Metabolism > Amino acid metabolism

Methionine degradation (module M00035, partly present)
(1) L-Methionine => S-Adenosyl-L-methionine. Orthophosphate + Diphosphate + S-Adenosyl-L-methionine <=> ATP + L-Methionine + H2O (R00177, EC 2.5.1.6). Catalysed by S-adenosylmethionine synthetase: MYPE940.
(2) S-Adenosyl-L-methionine => S-Adenosyl-L-homocysteine. S-Adenosyl-L-methionine + DNA cytosine <=> S-Adenosyl-L-homocysteine + 5-Methylcytosine in DNA (R04858, EC 2.1.1.37). Catalysed by DNA (cytosine-5)-methyltransferase 1: MYPE4940, MYPE9800.
(3) S-Adenosyl-L-homocysteine => L-Homocysteine. Reaction R00192. No gene is listed for this step.
(4) L-Serine + L-Homocysteine => L-Cystathionine. Reaction R01290. No gene is listed for this step.

Further reactions
- 5'-Methylthioadenosine => 5-Methylthio-D-ribose. 5'-Methylthioadenosine + H2O <=> Adenine + 5-Methylthio-D-ribose (R01401, EC 3.2.2.9). Catalysed by adenosylhomocysteine nucleosidase: MYPE5210.
- S-Adenosyl-L-homocysteine => S-Ribosyl-L-homocysteine. S-Adenosyl-L-homocysteine + H2O <=> S-Ribosyl-L-homocysteine + Adenine (R00194, EC 3.2.2.9). Catalysed by adenosylhomocysteine nucleosidase: MYPE5210.
- Mercaptopyruvate => 3-Mercaptolactate. 3-Mercaptolactate + NAD+ <=> Mercaptopyruvate + NADH + H+ (R03104, EC 1.1.1.27). Catalysed by L-lactate dehydrogenase: MYPE9640.
